L-proline degradation into L-glutamate in Eikenella longinqua

Class: Amino-acid degradation. Proteins placed by automatic annotation (unreviewed entries).

Sub-pathway: L-glutamate from L-proline
Step 2 of 2: L-glutamate gamma-semialdehyde dehydrogenase (EC 1.2.1.88); proline dehydrogenase (EC 1.5.5.2). Genes: A7P95_05025 (A0A1A9RYQ8)
  L-glutamate 5-semialdehyde + NAD(+) + H2O = L-glutamate + NADH + 2 H(+) [RHEA:30235]
  L-proline + a quinone = (S)-1-pyrroline-5-carboxylate + a quinol + H(+) [RHEA:23784]
